Purine nucleoside salvage in Atta cephalotes

Class: Purine metabolism. Proteins placed by automatic annotation (unreviewed entries).

Member: purine-nucleoside phosphorylase (EC 2.4.2.1). Genes: 105621914 (A0A158NMI3)
  guanosine + phosphate = alpha-D-ribose 1-phosphate + guanine [RHEA:13233]
  inosine + phosphate = alpha-D-ribose 1-phosphate + hypoxanthine [RHEA:27646]
  2'-deoxyguanosine + phosphate = 2-deoxy-alpha-D-ribose 1-phosphate + guanine [RHEA:27738]
  2'-deoxyinosine + phosphate = 2-deoxy-alpha-D-ribose 1-phosphate + hypoxanthine [RHEA:27750]
